Organism: Ganoderma sinense ZZ0214-1. Proteins placed by automatic annotation (unreviewed entries).

Member: phosphatidylethanolamine N-methyltransferase (EC 2.1.1.17). Genes: GSI_11599 (A0A2G8RWF1)
  a 1,2-diacyl-sn-glycero-3-phosphoethanolamine + S-adenosyl-L-methionine = a 1,2-diacyl-sn-glycero-3-phospho-N-methylethanolamine + S-adenosyl-L-homocysteine + H(+) [RHEA:11164]
Member: phosphatidyl-N-methylethanolamine N-methyltransferase (EC 2.1.1.71). Genes: GSI_11917 (A0A2G8RXD2)
  a 1,2-diacyl-sn-glycero-3-phospho-N-methylethanolamine + S-adenosyl-L-methionine = a 1,2-diacyl-sn-glycero-3-phospho-N,N-dimethylethanolamine + S-adenosyl-L-homocysteine + H(+) [RHEA:32735]
  a 1,2-diacyl-sn-glycero-3-phospho-N,N-dimethylethanolamine + S-adenosyl-L-methionine = a 1,2-diacyl-sn-glycero-3-phosphocholine + S-adenosyl-L-homocysteine + H(+) [RHEA:32739]
Other members. Genes: GSI_15675 (A0A2G8RNS4), GSI_08785 (A0A2G8S4R2), GSI_05508 (A0A2G8SET7)

Pathway: phosphatidylcholine biosynthesis (phospholipid metabolism) in Ganoderma sinense ZZ0214-1.
